Organism: Canicola haemoglobinophilus. Proteins placed by automatic annotation (unreviewed entries).

Member: glycine hydroxymethyltransferase (EC 2.1.2.1). Genes: glyA_2 (NCTC1659_02277, A0A1V4B039)
  (6R)-5,10-methylene-5,6,7,8-tetrahydrofolate + glycine + H2O = (6S)-5,6,7,8-tetrahydrofolate + L-serine [RHEA:15481]
Member: methylenetetrahydrofolate reductase (NADH) (EC 1.5.1.54); methylenetetrahydrofolate reductase [NAD(P)H] (EC 1.5.1.20). Genes: metF (NCTC1659_01665, A0A1V4B403)
  (6S)-5-methyl-5,6,7,8-tetrahydrofolate + NAD(+) = (6R)-5,10-methylene-5,6,7,8-tetrahydrofolate + NADH + H(+) [RHEA:19821]
Member: methenyltetrahydrofolate cyclohydrolase (EC 3.5.4.9); methylenetetrahydrofolate dehydrogenase (NADP(+)) (EC 1.5.1.5). Genes: folD (NCTC1659_02364, A0A1V4B1V5)
  (6R)-5,10-methenyltetrahydrofolate + H2O = (6R)-10-formyltetrahydrofolate + H(+) [RHEA:23700]
  (6R)-5,10-methylene-5,6,7,8-tetrahydrofolate + NADP(+) = (6R)-5,10-methenyltetrahydrofolate + NADPH [RHEA:22812]

Pathway: tetrahydrofolate interconversion (one-carbon metabolism) in Canicola haemoglobinophilus.
